One subsystem of EMBL GEMs Treponema primitia ZAS 1, a genome-scale metabolic model of Treponema primitia ZAS 1: 37 reactions and 15 genes.
The model file names no subsystems; reactions are grouped by the subsystem or pathway that their identifiers have in BiGG, VMH, KEGG or MetaCyc, so a group may be only a fragment of its pathway.

- Butanoyl-CoA + FAD <-> Crotonoyl-CoA + FADH2 in the cytosol. Acyl-CoA dehydrogenase (butanoyl-CoA) (EC 1.3.99.3), encoded by WP_010259271.1.
- (S)-3-Hydroxybutanoyl-CoA <-> Crotonoyl-CoA + H2O in the cytosol. 3-hydroxyacyl-CoA dehydratase (3-hydroxybutanoyl-CoA) (EC 4.2.1.55), no gene assigned.
- FAD + Hexanoyl-CoA (n-C6:0CoA) <-> FADH2 + Trans-Hex-2-enoyl-CoA in the cytosol. Acyl-CoA dehydrogenase (hexanoyl-CoA) (EC 1.3.99.3), encoded by WP_010259271.1.
- FAD + Octanoyl-CoA (n-C8:0CoA) <-> FADH2 + Trans-Oct-2-enoyl-CoA in the cytosol. Acyl-CoA dehydrogenase (octanoyl-CoA) (EC 1.3.99.3), encoded by WP_010259271.1.
- (S)-3-Hydroxyoctanoyl-CoA <-> H2O + Trans-Oct-2-enoyl-CoA in the cytosol. 3-hydroxyacyl-CoA dehydratase (3-hydroxyoctanoyl-CoA) (EC 4.2.1.74), no gene assigned.
- Decanoyl-CoA (n-C10:0CoA) + FAD <-> Trans-Dec-2-enoyl-CoA + FADH2 in the cytosol. Acyl-CoA dehydrogenase (decanoyl-CoA) (EC 1.3.99.3), encoded by WP_010259271.1.
- FAD + Tetradecanoyl-CoA (n-C14:0CoA) <-> FADH2 + Trans-Tetradec-2-enoyl-CoA in the cytosol. Acyl-CoA dehydrogenase (tetradecanoyl-CoA) (EC 1.3.99.3), encoded by WP_010259271.1.
- Tetradecenoyl-CoA (n-C14:1CoA) <-> Trans-Tetradec-2-enoyl-CoA in the cytosol. 3-cis-2-trans-enoyl-CoA isomerase (EC 5.3.3.8), encoded by WP_010256217.1.
- FAD + Stearoyl-CoA (n-C18:0CoA) <-> FADH2 + Trans-Octadec-2-enoyl-CoA in the cytosol. Acyl-CoA dehydrogenase (octadecanoyl-CoA), encoded by WP_010259271.1.
- Octadecenoyl-CoA (n-C18:1CoA) <-> Trans-Octadec-2-enoyl-CoA in the cytosol. 3-cis-2-trans-enoyl-CoA isomerase (EC 5.3.3.8), encoded by WP_010256217.1.
- (S)-3-Hydroxyoctadecanoyl-CoA <-> H2O + Trans-Octadec-2-enoyl-CoA in the cytosol. 3-hydroxyacyl-CoA dehydratase (3-hydroxyoctadecanoyl-CoA) (EC 4.2.1.134), encoded by WP_010253729.1.
- Hexadecenoyl-CoA (n-C16:1CoA) <-> Trans-Hexadec-2-enoyl-CoA in the cytosol. 3-cis-2-trans-enoyl-CoA isomerase (EC 5.3.3.8), encoded by WP_010256217.1.
- FAD + Palmitoyl-CoA (n-C16:0CoA) <-> FADH2 + Trans-Hexadec-2-enoyl-CoA in the cytosol. Acyl-CoA dehydrogenase (hexadecanoyl-CoA) (EC 1.3.99.3), encoded by WP_010259271.1.
- (S)-3-Hydroxybutanoyl-CoA + NAD+ -> Acetoacetyl-CoA + H+ + NADH in the cytosol. 3-hydroxyacyl-CoA dehydrogenase (acetoacetyl-CoA) (EC 1.1.1.35), encoded by WP_010256217.1.
- 2 Acetyl-CoA <-> Acetoacetyl-CoA + CoA in the cytosol. Acetyl-CoA C-acetyltransferase (EC 2.3.1.9), no gene assigned.
- (S)-3-Hydroxyoctadecanoyl-CoA + NAD+ -> 3-Oxooctadecanoyl-CoA + H+ + NADH in the cytosol. 3-hydroxyacyl-CoA dehydrogenase (3-oxooctadecanoyl-CoA) (EC 1.1.1.35), encoded by WP_010256217.1.
- 3-Oxooctadecanoyl-CoA + CoA <-> Acetyl-CoA + Palmitoyl-CoA (n-C16:0CoA) in the cytosol. Acetyl-CoA acyltransferase (hexadecanoyl-CoA), (r), no gene assigned.
- Acetyl-CoA + Hexanoyl-CoA (n-C6:0CoA) <-> 3-Oxooctanoyl-CoA + CoA in the cytosol. Acetyl-CoA C-acyltransferase (hexanoyl-CoA) (r) (EC 2.3.1.9), no gene assigned.
- 3-Oxooctanoyl-CoA + H+ + NADH <-> (S)-3-Hydroxyoctanoyl-CoA + NAD+ in the cytosol. 3-hydroxyacyl-CoA dehydrogenase (3-oxooctanoyl-CoA) (EC 1.1.1.35), no gene assigned.
- (S)-3-Hydroxyoctanoyl-CoA + NAD+ -> 3-Oxooctanoyl-CoA + H+ + NADH in the cytosol. 3-hydroxyacyl-CoA dehydrogenase (3-oxooctanoyl-CoA) (EC 1.1.1.35), encoded by WP_010256217.1.
- Acetyl-CoA + ATP + Bicarbonate -> ADP + H+ + Malonyl-CoA + Phosphate in the cytosol. Acetyl-CoA carboxylase (EC 6.4.1.2), no gene assigned.
- Acyl carrier protein + Malonyl-CoA <-> CoA + Malonyl-[acyl-carrier protein] in the cytosol. Malonyl-CoA-ACP transacylase (EC 2.3.1.86), encoded by WP_010253736.1 or (WP_010253736.1 and WP_010263674.1).
- Acetyl-ACP + H+ + Malonyl-[acyl-carrier protein] -> Acyl carrier protein + Acetoacetyl-ACP + CO2 in the cytosol. Beta-ketoacyl-ACP synthase (EC 2.3.1.86), encoded by WP_010253133.1 or WP_010253732.1 or WP_010253738.1 or WP_026043423.1 or WP_038077793.1 or (WP_010253732.1 and WP_038077793.1).
- Acyl carrier protein + Acetyl-CoA <-> Acetyl-ACP + CoA in the cytosol. Acetyl-CoA ACP transacylase (EC 2.3.1.86), encoded by WP_010253133.1 or WP_010253732.1 or WP_010253738.1 or WP_038077793.1 or (WP_010254867.1 and WP_010263674.1) or (WP_010254877.1 and WP_010263674.1) or (WP_010263674.1 and WP_038077793.1).
- Acetyl-CoA + H+ + Malonyl-[acyl-carrier protein] -> Acetoacetyl-ACP + CO2 + CoA in the cytosol. Beta-ketoacyl-ACP synthase (2) (EC 2.3.1.180), encoded by WP_010253133.1 or WP_010253732.1 or WP_010253738.1 or WP_010254867.1 or WP_010254877.1 or WP_038077793.1 or (WP_010253732.1 and WP_038077793.1).
- Dodecanoyl-ACP (n-C12:0ACP) + 2 H+ + Malonyl-[acyl-carrier protein] + NADPH -> (R)-3-Hydroxytetradecanoyl-[acyl-carrier protein] + Acyl carrier protein + CO2 + NADP+ in the cytosol. 3-hydroxy-myristoyl-ACP synthesis, encoded by (WP_010253732.1 and WP_010253734.1) or (WP_010253732.1 and WP_010253734.1 and WP_038077793.1) or (WP_010253732.1 and WP_010260271.1 and WP_038077793.1).
- H+ + Malonyl-[acyl-carrier protein] -> Acetyl-ACP + CO2 in the cytosol. Malonyl-ACP decarboxylase (EC 4.1.1.87), encoded by WP_010253133.1 or WP_010253732.1 or WP_010253738.1 or WP_038077793.1.
- H2O + 0.02 CDPdiacylglycerol (E coli) -> CMP + 2 H+ + 0.02 Phosphatidate (E.coli) in the cytosol. CDP-Diacylglycerol pyrophostatase (Ecoli), no gene assigned.
- CTP + H+ + 0.02 Phosphatidate (E.coli) <-> Diphosphate + 0.02 CDPdiacylglycerol (E coli) in the cytosol. CDP-Diacylglycerol synthetase (Ecoli), encoded by WP_010258294.1.
- 3-Oxodecanoyl-CoA + H+ + NADH <-> (S)-3-Hydroxydecanoyl-CoA + NAD+ in the cytosol. 3-hydroxyacyl-CoA dehydrogenase (3-oxodecanoyl-CoA) (EC 1.1.1.35), no gene assigned.
- (S)-3-Hydroxydecanoyl-CoA + NAD+ -> 3-Oxodecanoyl-CoA + H+ + NADH in the cytosol. 3-hydroxyacyl-CoA dehydrogenase (3-oxodecanoyl-CoA) (EC 1.1.1.35), encoded by WP_010256217.1.
- 3-Oxododecanoyl-CoA + H+ + NADH <-> (S)-3-Hydroxydodecanoyl-CoA + NAD+ in the cytosol. 3-hydroxyacyl-CoA dehydrogenase (3-oxododecanoyl-CoA) (EC 1.1.1.35), no gene assigned.
- (S)-3-Hydroxydodecanoyl-CoA + NAD+ -> 3-Oxododecanoyl-CoA + H+ + NADH in the cytosol. 3-hydroxyacyl-CoA dehydrogenase (3-oxododecanoyl-CoA) (EC 1.1.1.35), encoded by WP_010256217.1.
- 3-Oxotetradecanoyl-CoA + H+ + NADH <-> (S)-3-Hydroxytetradecanoyl-CoA + NAD+ in the cytosol. 3-hydroxyacyl-CoA dehydrogenase (3-oxotetradecanoyl-CoA) (EC 1.1.1.35), no gene assigned.
- (S)-3-Hydroxytetradecanoyl-CoA + NAD+ -> 3-Oxotetradecanoyl-CoA + H+ + NADH in the cytosol. 3-hydroxyacyl-CoA dehydrogenase (3-oxotetradecanoyl-CoA) (EC 1.1.1.35), encoded by WP_010256217.1.
- 3-Oxohexadecanoyl-CoA + H+ + NADH <-> (S)-3-Hydroxyhexadecanoyl-CoA + NAD+ in the cytosol. 3-hydroxyacyl-CoA dehydrogenase (3-oxohexadecanoyl-CoA) (EC 1.1.1.35), no gene assigned.
- (S)-3-Hydroxyhexadecanoyl-CoA + NAD+ -> 3-Oxohexadecanoyl-CoA + H+ + NADH in the cytosol. 3-hydroxyacyl-CoA dehydrogenase (3-oxohexadecanoyl-CoA) (EC 1.1.1.35), encoded by WP_010256217.1.

Subsystem: Membrane Lipid Metabolism